MapMan bin: External stimuli response > symbiont > symbiosis signalling pathway > NSP1-NSP2 nodulation initiation complex > component NSP2
Species: Magnolia biondii
Database: MapMan bin assignment (PLAZA 5.0)
Identifier: 26.10.1.6.2
Parent bin: External stimuli response > symbiont > symbiosis signalling pathway > NSP1-NSP2 nodulation initiation complex

Genes assigned to this bin (1):
- MBI03_g05988_MAGBIO
